D-Amino acid metabolism - Pseudomonas tructae
KEGG pathway ptk00470
Organism: Pseudomonas tructae (Prokaryotes > Bacteria > other Gammaproteobacteria > Pseudomonas)
Projected from a reference pathway through KEGG orthologs, so not all of it need apply to this organism.
Class: Metabolism > Metabolism of other amino acids

Hydroxyproline degradation, trans-4-hydroxy-L-proline => 2-oxoglutarate (module M00948, complete in this genome):
(1) Hydroxyproline <=> cis-4-Hydroxy-D-proline (R03296, EC 5.1.1.8). Catalysed by 4-hydroxyproline epimerase: EXN22_15820.
(2) cis-4-Hydroxy-D-proline => 1-Pyrroline-4-hydroxy-2-carboxylate. cis-4-Hydroxy-D-proline + Acceptor <=> 1-Pyrroline-4-hydroxy-2-carboxylate + Reduced acceptor (R11428, EC 1.5.99.-). Catalysed by D-hydroxyproline dehydrogenase subunit beta: EXN22_15825; D-hydroxyproline dehydrogenase subunit alpha: EXN22_15835; D-hydroxyproline dehydrogenase subunit gamma: EXN22_15830.
(3) 1-Pyrroline-4-hydroxy-2-carboxylate => 2,5-Dioxopentanoate. 1-Pyrroline-4-hydroxy-2-carboxylate + H2O <=> 2,5-Dioxopentanoate + Ammonia (R02280, EC 3.5.4.22). Catalysed by 1-pyrroline-4-hydroxy-2-carboxylate deaminase: EXN22_15875.
(4) 2,5-Dioxopentanoate => 2-Oxoglutarate. 2,5-Dioxopentanoate + NADP+ + H2O <=> 2-Oxoglutarate + NADPH + H+ (R00264, EC 1.2.1.26). Catalysed by 2,5-dioxopentanoate dehydrogenase: EXN22_15880.

D-Arginine racemization, D-arginine => L-arginine (module M00947, complete in this genome):
(1) D-Arginine => 5-Guanidino-2-oxopentanoate. D-Arginine + Acceptor + H2O <=> 5-Guanidino-2-oxopentanoate + Ammonia + Reduced acceptor (R11018, EC 1.4.99.6). Catalysed by D-arginine dehydrogenase: EXN22_22880.
(2) 5-Guanidino-2-oxopentanoate => L-Arginine. 5-Guanidino-2-oxopentanoate + NADH + H+ + Ammonia <=> L-Arginine + NAD+ + H2O (R11031, EC 1.4.1.25). Catalysed by L-arginine dehydrogenase: EXN22_22875. Alternatively: 5-Guanidino-2-oxopentanoate + NADPH + H+ + Ammonia <=> L-Arginine + NADP+ + H2O (R11032, EC 1.4.1.25). Catalysed by L-arginine dehydrogenase: EXN22_22875.

Further reactions:
* L-Alanine <=> D-Alanine (R00401, EC 5.1.1.1). Catalysed by alanine racemase: alr (EXN22_00800).
* D-Alanine => D-Alanyl-D-alanine. ATP + 2 D-Alanine <=> ADP + Orthophosphate + D-Alanyl-D-alanine (R01150, EC 6.3.2.4). Catalysed by D-alanine-D-alanine ligase: EXN22_22640.
* D-Glutamine => D-Glutamate. D-Glutamine + H2O <=> D-Glutamate + Ammonia (R01579, EC 3.5.1.38). Catalysed by glutamin-(asparagin-)ase: EXN22_17680.
* D-Glutamate => UDP-N-acetylmuramoyl-L-alanyl-D-glutamate. ATP + UDP-N-acetylmuramoyl-L-alanine + D-Glutamate <=> ADP + Orthophosphate + UDP-N-acetylmuramoyl-L-alanyl-D-glutamate (R02783, EC 6.3.2.9). Catalysed by UDP-N-acetylmuramoylalanine--D-glutamate ligase: EXN22_22660.
* L-Glutamate <=> D-Glutamate (R00260, EC 5.1.1.3). Catalysed by glutamate racemase: EXN22_05390.
* D-Serine <=> Pyruvate. D-Serine <=> Pyruvate + Ammonia (R00221, EC 4.3.1.18). Catalysed by D-serine dehydratase: EXN22_15615.
* D-Phenylalanine => Phenylpyruvate. D-Phenylalanine + H2O + Quinone <=> Phenylpyruvate + Ammonia + Hydroquinone (R01374, EC 1.4.5.1). Catalysed by D-amino-acid dehydrogenase: EXN22_00810.
* LL-2,6-Diaminoheptanedioate <=> meso-2,6-Diaminoheptanedioate (R02735, EC 5.1.1.7). Catalysed by diaminopimelate epimerase: EXN22_00680, dapF (EXN22_13125).
* meso-2,6-Diaminoheptanedioate => L-Lysine. meso-2,6-Diaminoheptanedioate <=> L-Lysine + CO2 (R00451, EC 4.1.1.20). Catalysed by diaminopimelate decarboxylase: lysA (EXN22_00675), EXN22_13290.

Modules complete in this genome:
* D-Arginine racemization, D-arginine => L-arginine (M00947)
* Hydroxyproline degradation, trans-4-hydroxy-L-proline => 2-oxoglutarate (M00948)
